Organism: Carpinus fangiana
Source: MapMan bin assignment (PLAZA 5.0)

Genes assigned to this bin (1):
- Cfa018777

MapMan bin: Cellular respiration > oxidative phosphorylation > NADH dehydrogenase complex > non-core modules > component CAL
Identifier: 2.4.1.4.11
Parent bin: Cellular respiration > oxidative phosphorylation > NADH dehydrogenase complex > non-core modules
